Protein homeostasis > ubiquitin-proteasome system > 26S proteasome > 20S core particle > alpha-type components > component alpha type-4
Prasinoderma coloniale, MapMan bin assignment (PLAZA 5.0)

Identifier: 19.2.5.1.1.4
Parent bin: Protein homeostasis > ubiquitin-proteasome system > 26S proteasome > 20S core particle > alpha-type components

Genes assigned to this bin (1):
- PRCOL_00005021
